Lipopolysaccharide Biosynthesis / Recycling in Brenneria goodwinii OBR1
Subsystem of EMBL GEMs Brenneria goodwinii OBR1, a genome-scale metabolic model of Brenneria goodwinii OBR1. It holds 61 reactions and 51 genes.
The model file names no subsystems; reactions are grouped by the subsystem or pathway that their identifiers have in BiGG, VMH, KEGG or MetaCyc, so a group may be only a fragment of its pathway.

1. Enterobacterial common antigen transferase (flippase, cytoplasm to periplasm)
   Undecaprenyl-diphospho N-acetylglucosamine-N-acetylmannosaminuronate-N-acetamido-4,6-dideoxy-D-galactose [cytosol] → Undecaprenyl-diphospho N-acetylglucosamine-N-acetylmannosaminuronate-N-acetamido-4,6-dideoxy-D-galactose [periplasm]
   Genes: WP_048637092.1

2. Enterobacterial common antigen polymerase (periplasm)
   2 Undecaprenyl-diphospho N-acetylglucosamine-N-acetylmannosaminuronate-N-acetamido-4,6-dideoxy-D-galactose → (enterobacterial common antigen)x2 undecaprenyl-diphosphate + H+ + Undecaprenyl diphosphate  (periplasm)
   Genes: WP_048637088.1 and WP_048637094.1

3. Enterobacterial common antigen polymerase (periplasm)
   (enterobacterial common antigen)x2 undecaprenyl-diphosphate + Undecaprenyl-diphospho N-acetylglucosamine-N-acetylmannosaminuronate-N-acetamido-4,6-dideoxy-D-galactose → (enterobacterial common antigen)x3 undecaprenyl-diphosphate + H+ + Undecaprenyl diphosphate  (periplasm)
   Genes: WP_048637088.1 and WP_048637094.1

4. Enterobacterial common antigen polymerase (periplasm)
   (enterobacterial common antigen)x3 undecaprenyl-diphosphate + Undecaprenyl-diphospho N-acetylglucosamine-N-acetylmannosaminuronate-N-acetamido-4,6-dideoxy-D-galactose → (enterobacterial common antigen)x4 undecaprenyl-diphosphate + H+ + Undecaprenyl diphosphate  (periplasm)
   Genes: WP_048637088.1 and WP_048637094.1

5. Enterobacterial common antigen (x4) O-antigen ligase (periplasm)
   Core oligosaccharide lipid A + (enterobacterial common antigen)x4 undecaprenyl-diphosphate → (enterobacterial common antigen)x4 core oligosaccharide lipid A + H+ + Undecaprenyl diphosphate  (periplasm)
   Genes: WP_082153003.1

6. Enterobacterial common antigen (x4) core oligosaccharide lipid A transport via ABC system (periplasm to extracellular)
   ATP [cytosol] + H2O [cytosol] + (enterobacterial common antigen)x4 core oligosaccharide lipid A [periplasm] → ADP [cytosol] + H+ [cytosol] + Phosphate [cytosol] + (enterobacterial common antigen)x4 core oligosaccharide lipid A [extracellular space]
   Genes: WP_048636439.1 and lptG and WP_048636518.1 and lptA and lptB

7. Lipid A core kinase (periplasm)
   Core oligosaccharide lipid A + Undecaprenyl diphosphate → Core oligosaccharide lipid A diphosphate + Undecaprenyl phosphate  (periplasm)
   Genes: ACN28R_RS09810

8. Core oligosaccharide lipid A diphosphate transport via ABC system (periplasm to extracellular)
   ATP [cytosol] + H2O [cytosol] + Core oligosaccharide lipid A diphosphate [periplasm] → ADP [cytosol] + H+ [cytosol] + Phosphate [cytosol] + Core oligosaccharide lipid A diphosphate [extracellular space]
   Genes: WP_048636439.1 and lptG and WP_048636518.1 and lptA and lptB

9. Undecaprenyl phosphate transport (cytoplasm to periplasm)
   Undecaprenyl phosphate [periplasm] → Undecaprenyl phosphate [cytosol]

10. Undecaprenyl phosphate-L-Ara4FN transferase
   Undecaprenyl phosphate + Uridine 5''-diphospho-{beta}-4-deoxy-4-formamido-L-arabinose → Undecaprenyl phosphate-4-amino-4-formyl-L-arabinose + UDP  (cytosol)
   Genes: arnC or pgaC

11. Undecaprenyl phosphate-L-Ara4FN formylase
   H2O + Undecaprenyl phosphate-4-amino-4-formyl-L-arabinose → Formate + Undecaprenyl phosphate-4-amino-4-deoxy-L-arabinose  (cytosol)
   Genes: WP_048635998.1

12. Transport (cytoplasm to periplasm)
   Undecaprenyl phosphate-4-amino-4-deoxy-L-arabinose [cytosol] → Undecaprenyl phosphate-4-amino-4-deoxy-L-arabinose [periplasm]
   Genes: WP_048635996.1 and WP_048639635.1

13. 4-amino-4-deoxy-L-arabinotransferase (LPS lipid A modification, periplasmic face of membrane))
   Core oligosaccharide lipid A + Undecaprenyl phosphate-4-amino-4-deoxy-L-arabinose → 4-Amino-4-deoxy-L-arabinose modified core oligosaccharide lipid A + Undecaprenyl phosphate  (periplasm)
   Genes: WP_048635997.1

14. Arabinose modified core oligosaccharide lipid A transport via ABC system (periplasm to extracellular)
   ATP [cytosol] + H2O [cytosol] + 4-Amino-4-deoxy-L-arabinose modified core oligosaccharide lipid A [periplasm] → ADP [cytosol] + H+ [cytosol] + Phosphate [cytosol] + 4-Amino-4-deoxy-L-arabinose modified core oligosaccharide lipid A [extracellular space]
   Genes: WP_048636439.1 and lptG and WP_048636518.1 and lptA and lptB

15. KDO(2)-lipid IV A transport via ABC system (periplasm to extracellular)
   ATP [cytosol] + H2O [cytosol] + KDO(2)-lipid IV(A) [periplasm] → ADP [cytosol] + H+ [cytosol] + Phosphate [cytosol] + KDO(2)-lipid IV(A) [extracellular space]
   Genes: WP_048636439.1 and lptG and WP_048636518.1 and lptA and lptB

16. 3-deoxy -D-manno-octulosonic -acid 8-phosphate synthase, EC 2.5.1.55
   D-Arabinose 5-phosphate + H2O + Phosphoenolpyruvate → 3-Deoxy-D-manno-octulosonate 8-phosphate + Phosphate  (cytosol)
   Genes: kdsA

17. 3-deoxy-manno-octulosonate-8-phosphatase, EC 3.1.3.45
   H2O + 3-Deoxy-D-manno-octulosonate 8-phosphate → 3-Deoxy-D-manno-2-octulosonate + Phosphate  (cytosol)
   Genes: kdsC

18. 3-deoxy-manno-octulosonate cytidylyltransferase, EC 2.7.7.38
   CTP + 3-Deoxy-D-manno-2-octulosonate → CMP-3-deoxy-D-manno-octulosonate + Diphosphate  (cytosol)
   Genes: kdsB

19. 3-deoxy-D-manno-octulosonic acid transferase, EC 2.4.99.12
   CMP-3-deoxy-D-manno-octulosonate + 2,3,2'3'-Tetrakis(beta-hydroxymyristoyl)-D-glucosaminyl-1,6-beta-D-glucosamine 1,4'-bisphosphate → CMP + H+ + KDO-lipid IV(A)  (cytosol)
   Genes: WP_048637015.1

20. 3-deoxy-D-manno-octulosonic acid transferase, EC 2.4.99.13
   CMP-3-deoxy-D-manno-octulosonate + KDO-lipid IV(A) → CMP + H+ + KDO(2)-lipid IV(A)  (cytosol)
   Genes: WP_048637015.1

21. Endotoxin Synthesis (lauroyl transferase), EC 2.3.1.241
   Dodecanoyl-ACP (n-C12:0ACP) + KDO(2)-lipid IV(A) → Acyl carrier protein + KDO(2)-lipid IV(A) with laurate  (cytosol)
   Genes: ACN28R_RS05500

22. UDP-N-acetylglucosamine acyltransferase, EC 2.3.1.129
   (R)-3-Hydroxytetradecanoyl-[acyl-carrier protein] + UDP-N-acetyl-D-glucosamine ⇌ Acyl carrier protein + UDP-3-O-(3-hydroxytetradecanoyl)-N-acetylglucosamine  (cytosol)
   Genes: WP_048635893.1 or (acpP and WP_048635893.1)

23. UDP-3-O-acetylglucosamine deacetylase, EC 3.5.1.108
   H2O + UDP-3-O-(3-hydroxytetradecanoyl)-N-acetylglucosamine → Acetate + UDP-3-O-(3-hydroxytetradecanoyl)-D-glucosamine  (cytosol)
   Genes: lpxC

24. UDP-3-O-(3-hydroxymyristoyl)glucosamine acyltransferase, EC 2.3.1.191
   (R)-3-Hydroxytetradecanoyl-[acyl-carrier protein] + UDP-3-O-(3-hydroxytetradecanoyl)-D-glucosamine → Acyl carrier protein + H+ + UDP-2,3-bis(3-hydroxytetradecanoyl)glucosamine  (cytosol)
   Genes: lpxD

25. Lipid A disaccaride synthase, EC 2.4.1.182
   2,3-Bis(3-hydroxytetradecanoyl)-beta-D-glucosaminyl 1-phosphate + UDP-2,3-bis(3-hydroxytetradecanoyl)glucosamine → H+ + Lipid A Disaccharide + UDP  (cytosol)
   Genes: WP_048635892.1

26. Tetraacyldisaccharide 4'kinase, EC 2.7.1.130
   ATP + Lipid A Disaccharide → ADP + H+ + 2,3,2'3'-Tetrakis(beta-hydroxymyristoyl)-D-glucosaminyl-1,6-beta-D-glucosamine 1,4'-bisphosphate  (cytosol)
   Genes: WP_048639189.1

27. UDP-sugar hydrolase, EC 3.6.1.54
   H2O + UDP-2,3-bis(3-hydroxytetradecanoyl)glucosamine → 2 H+ + 2,3-Bis(3-hydroxytetradecanoyl)-beta-D-glucosaminyl 1-phosphate + UMP  (cytosol)
   Genes: ushA or lpxH

28. Endotoxin Synthesis (myristoyl transferase), EC 2.3.1.243
   KDO(2)-lipid IV(A) with laurate + Myristoyl-ACP (n-C14:0ACP) → Acyl carrier protein + KDO(2)-lipid (A)  (cytosol)
   Genes: lpxM

29. Heptosyltransferase I (LPS core synthesis), EC 2.4
   ADP-L-glycero-D-manno-heptose + KDO(2)-lipid (A) → ADP + H+ + Heptosyl-kdo2-lipidA  (cytosol)
   Genes: WP_048637024.1

30. Heptosyltransferase II (LPS core synthesis), EC 2
   ADP-L-glycero-D-manno-heptose + Heptosyl-kdo2-lipidA → ADP + H+ + Heptosyl-heptosyl-kdo2-lipidA  (cytosol)
   Genes: WP_048637025.1

31. LPS heptose kinase I (LPS core synthesis)
   ATP + Heptosyl-heptosyl-kdo2-lipidA → ADP + H+ + Phospho-heptosyl-heptosyl-kdo2-lipidA  (cytosol)
   Genes: rfaP

32. Heptosyltransferase III (LPS core synthesis)
   ADP-L-glycero-D-manno-heptose + Phospho-heptosyl-heptosyl-kdo2-lipidA → ADP + H+ + Heptosyl-phospho-heptosyl-heptosyl-kdo2-lipidA  (cytosol)
   Genes: WP_048637022.1

33. LPS heptose kinase II (LPS core synthesis)
   ATP + Heptosyl-phospho-heptosyl-heptosyl-kdo2-lipidA → ADP + H+ + Phospho-heptosyl-phospho-heptosyl-heptosyl-kdo2-lipidA  (cytosol)

34. 3-deoxy-D-manno-octulosonic acid transferase III (LPS core biosynthesis)
   CMP-3-deoxy-D-manno-octulosonate + Phospho-heptosyl-phospho-heptosyl-heptosyl-kdo2-lipidA → CMP + H+ + Kdo-phospho-heptosyl-phospho-heptosyl-heptosyl-kdo2-lipidA  (cytosol)

35. Rhamnosyltransferase I (LPS core biosynthesis)
   DTDP-L-rhamnose + Kdo-phospho-heptosyl-phospho-heptosyl-heptosyl-kdo2-lipidA → DTDP + H+ + Inner core oligosaccharide lipid A (E coli)  (cytosol)

36. Glucosyltransferase I (LPS core synthesis)
   Inner core oligosaccharide lipid A (E coli) + UDPglucose → Glucosyl-inner core oligosaccharide lipid A + H+ + UDP  (cytosol)
   Genes: WP_048637021.1

37. Galactosyltransferase I (LPS core synthesis)
   Glucosyl-inner core oligosaccharide lipid A + UDPglucose → Galactosyl-glucosyl-inner core oligosaccharide lipid A + H+ + UDP  (cytosol)
   Genes: waaB

38. Glucosyltransferase II (LPS core synthesis)
   Galactosyl-glucosyl-inner core oligosaccharide lipid A + UDPglucose → Glucosyl-galactosyl-glucosyl-inner core oligosaccharide lipid A + H+ + UDP  (cytosol)
   Genes: WP_048637018.1

39. Glucosyltransferase III (LPS core synthesis)
   Glucosyl-galactosyl-glucosyl-inner core oligosaccharide lipid A + UDPglucose → Glucosyl-glucosyl-galactosyl-glucosyl-inner core oligosaccharide lipid A + H+ + UDP  (cytosol)
   Genes: WP_048637017.1

40. Heptosyltransferase IV (LPS core synthesis), EC 2.4.1.56
   ADP-L-glycero-D-manno-heptose + Glucosyl-glucosyl-galactosyl-glucosyl-inner core oligosaccharide lipid A → ADP + Core oligosaccharide lipid A + H+  (cytosol)

41. Core oligosaccharide lipid A transport via ABC system (periplasm)
   ATP [cytosol] + Core oligosaccharide lipid A [cytosol] + H2O [cytosol] → ADP [cytosol] + H+ [cytosol] + Phosphate [cytosol] + Core oligosaccharide lipid A [periplasm]
   Genes: msbA

42. Core oligosaccharide lipid A transport via ABC system (periplasm to extracellular)
   ATP [cytosol] + H2O [cytosol] + Core oligosaccharide lipid A [periplasm] → ADP [cytosol] + H+ [cytosol] + Phosphate [cytosol] + Core oligosaccharide lipid A [extracellular space]
   Genes: WP_048636439.1 and lptG and WP_048636518.1 and lptA and lptB

43. Core oligosaccharide lipid A:hexadecanoate transferase (n-C16:0) (extracellular membrane)
   Core oligosaccharide lipid A + H+ + Hexadecanoate (n-C16:0) → H2O + Hepta-acylated core oligosaccharide lipid A (E. coli)  (extracellular space)
   Genes: WP_048637032.1

44. Lipid A transport via ABC system (periplasm)
   ATP [cytosol] + H2O [cytosol] + KDO(2)-lipid (A) [cytosol] → ADP [cytosol] + H+ [cytosol] + Phosphate [cytosol] + KDO(2)-lipid (A) [periplasm]
   Genes: WP_048639024.1 or msbA

45. Lipid A transport via ABC system (periplasm to extracellular)
   ATP [cytosol] + H2O [cytosol] + KDO(2)-lipid (A) [periplasm] → ADP [cytosol] + H+ [cytosol] + Phosphate [cytosol] + KDO(2)-lipid (A) [extracellular space]
   Genes: WP_048636439.1 and lptG and WP_048636518.1 and lptA and lptB

46. Lipid A:hexadecanoate transferase (n-C16:0) (extracellular membrane)
   H+ + Hexadecanoate (n-C16:0) + KDO(2)-lipid (A) → H2O + Hepta-acylated KDO(2)-lipid (A)  (extracellular space)
   Genes: WP_048637032.1

47. Phosphoethanolamine transferase (c-C16:1)
   KDO(2)-lipid (A) + Phosphatidylethanolamine (dihexadec-9enoyl, n-C16:1) → 1,2-Diacyl-sn-glycerol (dihexadec-9-enoyl, n-C16:1) + Phosphoethanolamine KDO(2)-lipid (A)  (periplasm)
   Genes: eptB

48. Phosphoethanolamine lipid A transport via ABC system (periplasm to extracellular)
   ATP [cytosol] + H2O [cytosol] + Phosphoethanolamine KDO(2)-lipid (A) [periplasm] → ADP [cytosol] + H+ [cytosol] + Phosphate [cytosol] + Phosphoethanolamine KDO(2)-lipid (A) [extracellular space]
   Genes: WP_048636439.1 and lptG and WP_048636518.1 and lptA and lptB

49. Phosphoethanolamine transferase (c-C16:1)
   KDO(2)-lipid (A) + Phosphatidylethanolamine (dioctadec-11-enoyl, n-C18:1) → 1,2-Diacyl-sn-glycerol (dioctadec-11-enoyl, n-C18:1) + Phosphoethanolamine KDO(2)-lipid (A)  (periplasm)
   Genes: eptB

50. Endotoxin Synthesis (palmitoleoyl ACP)
   Cis-hexadec-9-enoyl-[acyl-carrier protein] (n-C16:1) + KDO(2)-lipid IV(A) → Acyl carrier protein + KDO(2)-lipid IV(A) with palmitoleoyl  (cytosol)
   Genes: lpxP

51. Endotoxin Synthesis (myristoyl transferase)
   KDO(2)-lipid IV(A) with palmitoleoyl + Myristoyl-ACP (n-C14:0ACP) → Acyl carrier protein + Cold adapted KDO(2)-lipid (A)  (cytosol)
   Genes: lpxM

52. Lipid (cold) A transport via ABC system (periplasm)
   ATP [cytosol] + H2O [cytosol] + Cold adapted KDO(2)-lipid (A) [cytosol] → ADP [cytosol] + H+ [cytosol] + Phosphate [cytosol] + Cold adapted KDO(2)-lipid (A) [periplasm]
   Genes: msbA

53. Cold lipid A transport via ABC system (periplasm to extracellular)
   ATP [cytosol] + H2O [cytosol] + Cold adapted KDO(2)-lipid (A) [periplasm] → ADP [cytosol] + H+ [cytosol] + Phosphate [cytosol] + Cold adapted KDO(2)-lipid (A) [extracellular space]
   Genes: WP_048636439.1 and lptG and WP_048636518.1 and lptA and lptB

54. Sedoheptulose 7-phosphate isomerase, EC 5.3.1.28
   Sedoheptulose 7-phosphate → D-Glycero-D-manno-heptose 7-phosphate  (cytosol)
   Genes: diaA or lpcA or WP_048639542.1

55. D-glycero-D-manno-heptose 7-phosphate kinase
   ATP + D-Glycero-D-manno-heptose 7-phosphate → ADP + D-Glycero-D-manno-heptose 1,7-bisphosphate + H+  (cytosol)
   Genes: WP_048637647.1

56. D-glycero-D-manno-heptose 1,7-bisphosphate phosphatase
   D-Glycero-D-manno-heptose 1,7-bisphosphate + H2O → D-Glycero-D-manno-heptose 1-phosphate + Phosphate  (cytosol)
   Genes: gmhB

57. D-glycero-D-manno-hepose 1-phosphate adenyltransferase, EC 2.7.7.70
   ATP + D-Glycero-D-manno-heptose 1-phosphate + H+ → ADP-D-glycero-D-manno-heptose + Diphosphate  (cytosol)
   Genes: WP_048637647.1

58. ADP-D-glycero-D-manno-heptose epimerase, EC 5.1.3.20
   ADP-D-glycero-D-manno-heptose → ADP-L-glycero-D-manno-heptose  (cytosol)
   Genes: rfaD

59. UDP-glucuronate C-4'' decarboxylase, EC 1.1.1.305
   NAD+ + UDP-D-glucuronate → CO2 + NADH + UDP-4-keto-pyranose  (cytosol)
   Genes: WP_048635999.1

60. UDP-4''-ketopentose:UDP-4-amino-4-deoxy-L-arabinose aminotransferase, EC 2.6.1.87
   L-Glutamate + UDP-4-keto-pyranose ⇌ 2-Oxoglutarate + Uridine 5''-diphospho-{beta}-4-deoxy-4-amino-L-arabinose  (cytosol)
   Genes: WP_048636001.1

61. UDP-L-Ara4N formyltransferase, EC 2.1.2.13
   10-Formyltetrahydrofolate + Uridine 5''-diphospho-{beta}-4-deoxy-4-amino-L-arabinose → H+ + 5,6,7,8-Tetrahydrofolate + Uridine 5''-diphospho-{beta}-4-deoxy-4-formamido-L-arabinose  (cytosol)
   Genes: WP_048635999.1